Pertussis - Burkholderia stagnalis
KEGG pathway bstg05133
Organism: Burkholderia stagnalis (Prokaryotes > Bacteria > Betaproteobacteria > Burkholderia)
Genes are placed on KEGG's reference pathway by orthology. The organism may not use every step.
Class: Human Diseases > Infectious disease: bacterial

## Interactions and regulation (reference wiring, genes placed by orthology)
  Key: -> activation, -| inhibition, => induced expression, =| repressed expression, --- binding, -+- dissociation, ..> indirect effect, -/- lost interaction, ... state change.
  WT74_08395 [fimA] group (WT74_08395 [fimA], WT74_25350 [fimA], WT74_31980 [fimA], WT74_32020 [fimA]) is linked to Heparin (relation type not given)

## Genes
  WT74_08395: fimbrial protein [K07345]
  WT74_25350: fimbrial protein [K07345]
  WT74_31980: pilus assembly protein FimA [K07345]
  WT74_32020: fimbrial protein [K07345]
  WT74_13010: fimbrial protein [K07347]
  WT74_25360: usher protein [K07347]
  WT74_31970: fimbrial protein [K07347]
  WT74_32010: fimbrial assembly protein [K07347]
  WT74_26705: hemolysin D [K11003]
  WT74_31205: hypothetical protein [K11003]
  WT74_26715: peptidase C39 [K11004]
  WT74_31210: peptidase C39 [K11004]
  WT74_25300: hypothetical protein [K12340]
  WT74_28690: RND transporter [K12340]
  WT74_31200: histidine kinase [K12340]
  WT74_31985: anibiotic ABC transporter [K12340]
